Protein lipoylation via exogenous pathway in Kroppenstedtia eburnea

Class: Protein modification. Proteins placed by automatic annotation (unreviewed entries).

Sub-pathway: protein N(6)-(lipoyl)lysine from lipoate
Step 1 of 2: lipoate--protein ligase (EC 6.3.1.20). Genes: SAMN05421790_10615 (A0A1N7MD99)
  L-lysyl-[lipoyl-carrier protein] + (R)-lipoate + ATP = N(6)-[(R)-lipoyl]-L-lysyl-[lipoyl-carrier protein] + AMP + diphosphate + H(+) [RHEA:49288]
